A KEGG organism pathway
Organism: Sedimentisphaera cyanobacteriorum L21-RPul-D3 (Prokaryotes > Bacteria > Planctomycetota > Sedimentisphaera)
The steps and any description are KEGG's general ones. This genome's genes are matched to them by orthology.

[Reaction sequence 1]
1. UDP-glucose => UDP-glucuronate. UDP-glucose + H2O + 2 NAD+ <=> UDP-glucuronate + 2 NADH + 2 H+ (R00286, EC 1.1.1.22). Catalysed by UDPglucose 6-dehydrogenase: tuaD (L21SP3_02255).
2. UDP-glucuronate <=> UDP-D-galacturonate (R01385, EC 5.1.3.6). Catalysed by UDP-glucuronate 4-epimerase: rfbB_2 (L21SP3_00975).

[Further reactions]
* beta-D-Glucuronoside => D-Glucuronate. H2O + beta-D-Glucuronoside <=> D-Glucuronate + Alcohol (R01478, EC 3.2.1.31). Catalysed by beta-glucuronidase: uidA (L21SP3_01560).
* L-Gulonate <=> L-Gulono-1,4-lactone. L-Gulono-1,4-lactone + H2O <=> L-Gulonate (R02933, EC 3.1.1.17). Catalysed by gluconolactonase: bsaA (L21SP3_01782).
* L-Ribulose 5-phosphate <=> D-Xylulose 5-phosphate (R05850, EC 5.1.3.4). Catalysed by L-ribulose-5-phosphate 4-epimerase: araD (L21SP3_00242).

This pathway is Ascorbate and aldarate metabolism - Sedimentisphaera cyanobacteriorum L21-RPul-D3.
KEGG pathway pbu00053
Class: Metabolism > Carbohydrate metabolism

[Modules complete in this genome]
* UDP-GlcA/GalA biosynthesis, UDP-Glc => UDP-GlcA => UDP-GalA (M00999)
